# Protein biosynthesis > translation initiation > Pre-Initiation Complex (PIC) module > eIF3 mRNA-to-PIC binding complex > component eIF3d

Organism: Secale cereale
Source: MapMan bin assignment (PLAZA 5.0)

Genes assigned to this bin (1):
- GWHGASIY005134

Identifier: 17.4.1.3.4
Parent bin: Protein biosynthesis > translation initiation > Pre-Initiation Complex (PIC) module > eIF3 mRNA-to-PIC binding complex
